Glyoxylate and dicarboxylate metabolism in Planomicrobium okeanokoites Marseille P2029
Subsystem of EMBL GEMs Planomicrobium okeanokoites Marseille P2029, a genome-scale metabolic model of Planomicrobium okeanokoites Marseille P2029. It holds 4 reactions and 4 genes.
The model file names no subsystems; reactions are grouped by the subsystem or pathway that their identifiers have in BiGG, VMH, KEGG or MetaCyc, so a group may be only a fragment of its pathway.

1. Glycolate oxidase (GLYCTO1), EC 1.1.3.15
   Glycolate + O2 => Glyoxylate + Hydrogen peroxide  (cytosol)
   Genes: WP_084243997.1

2. Glyoxylate oxidase (GLXO1)
   Glyoxylate + H2O + NAD+ => 2 H+ + NADH + Oxalate  (cytosol)
   Genes: WP_084246734.1

3. Serine-glyoxilate aminotransferase (SPT_syn), EC 2.6.1.45
   Glyoxylate + L-Serine <=> Glycine + Hydroxypyruvate  (cytosol)
   Genes: WP_084243991.1

4. Glycine oxidase (GLYO1), EC 1.4.3.19, 1.4.3.3
   Glycine + H2O + O2 => Glyoxylate + Hydrogen peroxide + Ammonium  (cytosol)
   Genes: WP_084243395.1

Genes: WP_084246734.1, WP_084243997.1, WP_084243395.1, WP_084243991.1